Galactose metabolism in unclassified Oscillospiraceae (metagenomic species pangenome msp_1030)
Subsystem of Gut microbiome atlas model msp_1030, a genome-scale metabolic model of unclassified Oscillospiraceae (metagenomic species pangenome msp_1030). It holds 15 reactions.
The model file names no subsystems; reactions are grouped by the subsystem or pathway that their identifiers have in BiGG, VMH, KEGG or MetaCyc, so a group may be only a fragment of its pathway.

- UDP-glucose <-> UDP-galactose in the cytosol. UDPglucose 4-epimerase (EC 5.1.3.2), no gene assigned.
- UDP-glucose + D-Galactose 1-phosphate <-> UDP-galactose + Glucose-1-phosphate in the cytosol. UDPglucose:alpha-D-galactose-1-phosphate uridylyltransferase (EC 2.7.7.12), no gene assigned.
- H2O + Galactosylglycerol -> Glycerol + Galactose in the cytosol. Galactosylglycerol galactohydrolase (EC 3.2.1.22), no gene assigned.
- ATP + Galactose -> ADP + D-Galactose 1-phosphate in the cytosol. ATP:D-galactose 1-phosphotransferase (EC 2.7.1.6), no gene assigned.
- H2O + Galactinol -> Galactose + L-Inositol in the cytosol. 1-alpha-D-Galactosyl-myo-inositol galactohydrolase (EC 3.2.1.22), no gene assigned.
- H2O + Epimelibiose -> Galactose + D-Mannose in the cytosol. Epimelibiose galactohydrolase (EC 3.2.1.22), no gene assigned.
- H2O + Melibiitol -> Galactose + Sorbitol in the cytosol. Melibiitol galactohydrolase (EC 3.2.1.22), no gene assigned.
- ATP + D-Tagatose 6-phosphate -> ADP + D-Tagatose 1,6-biphosphate in the cytosol. ATP:D-tagatose-6-phosphate 1-phosphotransferase (EC 2.7.1.11, 2.7.1.144, 2.7.1.145, 2.7.1.56), no gene assigned.
- H2O + Stachyose -> Galactose + Melitose in the cytosol. a-galactosidase (stachyose) (EC 3.2.1.22), no gene assigned.
- H2O + Melitose -> Sucrose + Galactose in the cytosol. Raffinose galactohydrolase (EC 3.2.1.22), no gene assigned.
- H2O + Sucrose -> D-Glucose + D-Fructose in the cytosol. alpha-D-Glucoside glucohydrolase (EC 3.2.1.20, 3.2.1.26, 3.2.1.48), no gene assigned.
- H2O + Manninotriose -> Galactose + Melibiose in the cytosol. rxn03838 (EC 3.2.1.22), no gene assigned.
- H2O + Melibiose -> D-Glucose + Galactose in the cytosol. alpha-D-Glucoside glucohydrolase (EC 3.2.1.20, 3.2.1.22), no gene assigned.
- H+ + N-Acetyl-D-chondrosamine + Protein N-pros-phosphohistidine -> N-Acetyl-D-galactosamine 6-phosphate + Protein histidine in the cytosol. Protein-N(pai)-phosphohistidine:N-Acetyl-D-galactosamine (EC 2.7.1.69), no gene assigned.
- H+ + D-Chondrosamine + Protein N-pros-phosphohistidine -> D-Galactosamine 6-phosphate + Protein histidine in the cytosol. Protein-N(pai)-phosphohistidine:D-Galactosamine (EC 2.7.1.69), no gene assigned.